One subsystem of EMBL GEMs Erwinia tracheiphila PSU 1, a genome-scale metabolic model of Erwinia tracheiphila PSU 1: 9 reactions and 9 genes.
The model file names no subsystems; reactions are grouped by the subsystem or pathway that their identifiers have in BiGG, VMH, KEGG or MetaCyc, so a group may be only a fragment of its pathway.

reaction | equation | compartment | EC | gene rule | PMID
D-serine dehydrogenase | NADP+ + D-Serine ⇌ 2-Aminomalonate semialdehyde + H+ + NADPH | cytosol | - | WP_016169753.1 | -
L-serine dehydrogenase | NADP+ + L-Serine ⇌ 2-Aminomalonate semialdehyde + H+ + NADPH | cytosol | 1.1.1.276 | WP_016169753.1 or WP_016189747.1 | -
Glycerate kinase | ATP + (R)-Glycerate → D-Glycerate 2-phosphate + ADP + H+ | cytosol | 2.7.1.31 | WP_016190175.1 | -
Phosphoglycerate dehydrogenase | 3-Phospho-D-glycerate + NAD+ → 3-Phosphohydroxypyruvate + H+ + NADH | cytosol | 1.1.1.95 | WP_016190267.1 | -
Phosphoserine transaminase | 3-Phosphohydroxypyruvate + L-Glutamate → 2-Oxoglutarate + O-Phospho-L-serine | cytosol | 2.6.1.52 | WP_016189669.1 | -
Phosphoserine phosphatase (L-serine) | H2O + O-Phospho-L-serine → Phosphate + L-Serine | cytosol | 3.1.3.3 | WP_016190882.1 | -
Glycine hydroxymethyltransferase, reversible | L-Serine + 5,6,7,8-Tetrahydrofolate ⇌ Glycine + H2O + 5,10-Methylenetetrahydrofolate | cytosol | 2.1.2.1 | WP_016191589.1 | -
Glycine C-acetyltransferase | Acetyl-CoA + Glycine ⇌ L-2-Amino-3-oxobutanoate + CoA | cytosol | 2.3.1.37 | - | -
L-serine deaminase | L-Serine → Ammonium + Pyruvate | cytosol | 4.3.1.19 | WP_016191547.1 or WP_016192647.1 | -

Subsystem: Glycine and Serine Metabolism